Exopolysaccharide biosynthesis - Thalassospira indica
KEGG pathway tii00543
Organism: Thalassospira indica (Prokaryotes > Bacteria > Alphaproteobacteria > Thalassospira)
Genes are placed on KEGG's reference pathway by orthology. The organism may not use every step.
Only part of this genome's gene assignments is listed here.
Class: Metabolism > Glycan biosynthesis and metabolism

Genes
  cysE (DY252_14780): serine O-acetyltransferase [K00640; EC 2.3.1.30]
